7,8-dihydroneopterin triphosphate biosynthesis in Photobacterium galatheae

Class: Cofactor biosynthesis. Proteins placed by automatic annotation (unreviewed entries).

Sub-pathway: 7,8-dihydroneopterin triphosphate from GTP
Step 1 of 1: GTP cyclohydrolase I (EC 3.5.4.16). Genes: folE (EA58_15605, A0A066RK43), folE (EA58_12130, A0A066RUE2)
  GTP + H2O = 7,8-dihydroneopterin 3'-triphosphate + formate + H(+) [RHEA:17473]
